Organism: Chlamydomonas reinhardtii
Source: MapMan bin assignment (MapMan 3, JGI v5.5)

Division (1):
CHLRE_01g055432v5

MapMan bin: transport > misc;cell
Parent bin: transport
Child terms with annotated genes: transport > misc;cell > division (1)
